Organism: Rhizobium skierniewicense. Proteins placed by automatic annotation (unreviewed entries).

Sub-pathway: GMP from XMP (L-Gln route)
Step 1 of 1: GMP synthase (glutamine-hydrolyzing) (EC 6.3.5.2). Genes: guaA (GGQ73_002581, A0A7W6G2A9)
  XMP + L-glutamine + ATP + H2O = GMP + L-glutamate + AMP + diphosphate + 2 H(+) [RHEA:11680]

Pathway: GMP biosynthesis (purine metabolism) in Rhizobium skierniewicense.
